Organism: Populus alba x Populus glandulosa

Ligands in cell-cell communication lists:
Pag.A08G001354.1.v3.1: listed by PlantPhoneDB; from orthologs
Pag.B08G001271.1.v3.1: listed by PlantPhoneDB; from orthologs

Receptor: Pag.B01G001325.3.v3.1